One subsystem of EMBL GEMs Marinovum algicola DG 898, a genome-scale metabolic model of Marinovum algicola DG 898: 13 reactions and 20 genes.
The model file names no subsystems; reactions are grouped by the subsystem or pathway that their identifiers have in BiGG, VMH, KEGG or MetaCyc, so a group may be only a fragment of its pathway.

1. Glycolaldehyde dehydrogenase, EC 1.2.1.21
   Glycolaldehyde + H2O + NAD+ → Glycolate + 2 H+ + NADH  (cytosol)
   Genes: WP_048530107.1 or WP_048535780.1 or WP_053083320.1

2. 2-amino-4-hydroxy-6-hydroxymethyldihydropteridine diphosphokinase
   ATP + 2 Amino 4 hydroxy 6 hydroxymethyl 7 8 dihydropteridine → AMP + H+ + 2 Amino 4 hydroxy 6 hydroxymethyl 7 8 dihydropteridine diphosphate  (cytosol)
   Genes: WP_048533232.1

3. Dihydropteroate synthase, EC 2.5.1.15
   4-Aminobenzoate + 2 Amino 4 hydroxy 6 hydroxymethyl 7 8 dihydropteridine diphosphate → Dihydropteroate + Diphosphate  (cytosol)
   Genes: WP_048533232.1 or WP_048533833.1

4. Aminomethyltransferase, EC 2.1.2.10
   5-Formyltetrahydrofolate + H+ → H2O + 5,10-Methenyltetrahydrofolate  (cytosol)
   Genes: WP_048532047.1 or WP_048534745.1 or WP_048535428.1

5. Methenyltetrahydrofolate cyclohydrolase, EC 3.5.4.9
   H2O + 5,10-Methenyltetrahydrofolate ⇌ 10-Formyltetrahydrofolate + H+  (cytosol)
   Genes: WP_048529697.1 or WP_048529701.1 or WP_048531988.1

6. Formyltetrahydrofolate deformylase, EC 3.5.1.10
   10-Formyltetrahydrofolate + H2O → Formate + H+ + 5,6,7,8-Tetrahydrofolate  (cytosol)
   Genes: WP_048531987.1 or purU

7. Formate-tetrahydrofolate ligase, EC 6.3.4.3
   ATP + Formate + 5,6,7,8-Tetrahydrofolate → 10-Formyltetrahydrofolate + ADP + Phosphate  (cytosol)
   Genes: WP_048529697.1

8. Glycine Cleavage System, EC 2.1.2.10
   Glycine + NAD+ + 5,6,7,8-Tetrahydrofolate → CO2 + 5,10-Methylenetetrahydrofolate + NADH + Ammonium  (cytosol)
   Genes: (WP_048530540.1 and WP_048532047.1 and WP_048532645.1 and WP_048532646.1) or (WP_048530540.1 and WP_048532645.1 and WP_048532646.1 and WP_048534540.1)

9. Methylenetetrahydrofolate dehydrogenase (NADP), EC 1.5.1.5
   5,10-Methylenetetrahydrofolate + NADP+ ⇌ 5,10-Methenyltetrahydrofolate + NADPH  (cytosol)
   Genes: WP_048529701.1 or WP_048531988.1

10. Tetrahydrofolate aminomethyltransferase, EC 2.1.2.10
   H2O + 5,10-Methenyltetrahydrofolate → 5-Formyltetrahydrofolate + H+  (cytosol)
   Genes: WP_048529956.1

11. Methylenetetrahydrofolate dehydrogenase  NAD, EC 1.5.1.15
   5,10-Methylenetetrahydrofolate + NAD+ → 5,10-Methenyltetrahydrofolate + NADH  (cytosol)
   Genes: phbB

12. 5,10-methylenetetrahydrofolate reductase (NADH), EC 1.5.1.20
   2 H+ + 5,10-Methylenetetrahydrofolate + NADH → 5-Methyltetrahydrofolate + NAD+  (cytosol)
   Genes: metF

13. 5,10-methylenetetrahydrofolate reductase (NADH), EC 1.5.1.20
   H+ + 5,10-Methylenetetrahydrofolate + NADH → 5-Methyltetrahydrofolate + NAD+  (cytosol)
   Genes: metF

Genes: WP_048533232.1, WP_048533833.1, WP_048532047.1, WP_048534745.1, WP_048535428.1, WP_048531987.1, purU, WP_048529697.1, WP_048530107.1, WP_048535780.1, WP_053083320.1, WP_048530540.1, WP_048532645.1, WP_048532646.1, WP_048534540.1, WP_048529701.1, WP_048531988.1, phbB, metF, WP_048529956.1

Subsystem: Folate Metabolism